Organism: Amborella trichopoda
Source: MapMan bin assignment (PLAZA 5.0)

Genes assigned to this bin (2):
- ATR0661G510
- ATR0733G233

MapMan bin: Secondary metabolism > terpenoids > carotenoid biosynthesis > xanthophylls > carotenoid hydroxylase activities > carotenoid beta-ring hydroxylase (BCH)
Identifier: 9.1.6.2.1.1
Parent bin: Secondary metabolism > terpenoids > carotenoid biosynthesis > xanthophylls > carotenoid hydroxylase activities
